Gut microbiome atlas model msp_1216: Riboflavin metabolism
Organism: unclassified Ruminococcaceae (metagenomic species pangenome msp_1216)
3 reactions.
The model file names no subsystems; reactions are grouped by the subsystem or pathway that their identifiers have in BiGG, VMH, KEGG or MetaCyc, so a group may be only a fragment of its pathway.

reaction | equation | compartment | EC | gene rule | PMID
rxn00392: ATP:riboflavin 5'-phosphotransferase | ATP + Riboflavin => ADP + FMN | cytosol | 2.7.1.26 | - | -
rxn00122: ATP:FMN adenylyltransferase | ATP + FMN => PPi + FAD | cytosol | 2.7.7.2 | - | -
rxn05039: pyrimidine phosphatase | H2O + 5-Amino-6--5-phosphoribitylaminouracil => Phosphate + H+ + 4--1-D-Ribitylamino-5-aminouracil | cytosol | 3.1.3.- | - | -